# Vancomycin resistance - Oceanimonas sp. GK1
KEGG pathway oce01502
Organism: Oceanimonas sp. GK1 (Prokaryotes > Bacteria > other Gammaproteobacteria > Oceanimonas)
Derived from the reference map by orthology, which does not show that the pathway is active here.
Class: Human Diseases > Drug resistance: antimicrobial

[Genes]
GU3_05605: D-ala-D-ala dipeptidase [K08641; EC 3.4.13.22]
GU3_04380: D-alanine--D-alanine ligase [K01921; EC 6.3.2.4]
GU3_15030: alanine racemase [K01775; EC 5.1.1.1]
GU3_04350: UDP-N-acetylmuramoyl-tripeptide--D-alanyl-D-alanineligase [K01929; EC 6.3.2.10]
GU3_04355: phospho-N-acetylmuramoyl-pentapeptide-transferase [K01000; EC 2.7.8.13]
GU3_04370: undecaprenyldiphospho-muramoylpentapeptide beta-N-acetylglucosaminyltransferase [K02563; EC 2.4.1.227]
